# Steroid degradation - Marinomonas sp. MWYL1
KEGG pathway mmw00984
Organism: Marinomonas sp. MWYL1 (Prokaryotes > Bacteria > other Gammaproteobacteria > Marinomonas)
Derived from the reference map by orthology, which does not show that the pathway is active here.
Class: Metabolism > Xenobiotics biodegradation and metabolism

[Reactions]
* 3-[(3aS,4S,5R,7aS)-5-Hydroxy-7a-methyl-1-oxooctahydro-1H-inden-4-yl]-3-oxopropanoyl-CoA => Acetyl-CoA + (3aS,4S,5R,7aS)-5-Hydroxy-7a-methyl-1-oxooctahydro-1H-indene-4-carboxyl-CoA. 3-[(3aS,4S,5R,7aS)-5-Hydroxy-7a-methyl-1-oxooctahydro-1H-inden-4-yl]-3-oxopropanoyl-CoA + CoA <=> (3aS,4S,5R,7aS)-5-Hydroxy-7a-methyl-1-oxooctahydro-1H-indene-4-carboxyl-CoA + Acetyl-CoA (R13479, EC 2.3.1.16). Catalysed by acetyl-CoA acyltransferase: Mmwyl1_1579.
* 9-Carboxy-6-methyl-3,7-dioxononanoyl-CoA => Acetyl-CoA + 7-Carboxy-4-methyl-5-oxoheptanoyl-CoA. 9-Carboxy-6-methyl-3,7-dioxononanoyl-CoA + CoA <=> 7-Carboxy-4-methyl-5-oxoheptanoyl-CoA + Acetyl-CoA (R13483, EC 2.3.1.16). Catalysed by acetyl-CoA acyltransferase: Mmwyl1_1579.
* 4-Hydroxy-2-oxohexanoic acid => Pyruvate + Propanal. Propanal + Pyruvate <=> 4-Hydroxy-2-oxohexanoic acid (R05298, EC 4.1.3.43). Catalysed by 4-hydroxy-2-oxovalerate/4-hydroxy-2-oxohexanoate aldolase: Mmwyl1_3801.
* Propanal <=> Propanoyl-CoA. Propanal + NAD+ + CoA <=> Propanoyl-CoA + NADH + H+ (R09097, EC 1.2.1.87). Catalysed by acetaldehyde/propanal dehydrogenase: Mmwyl1_3802.
* 3,24-Dioxocholest-4-en-26-oyl-CoA => Propanoyl-CoA + 3-Oxochol-4-en-24-oyl-CoA. 3,24-Dioxocholest-4-en-26-oyl-CoA + CoA <=> 3-Oxochol-4-en-24-oyl-CoA + Propanoyl-CoA (R13467, EC 2.3.1.16). Catalysed by acetyl-CoA acyltransferase: Mmwyl1_1579.
* 3,22-Dioxochol-4-en-24-oyl-CoA => Acetyl-CoA + 3-Oxopregnene-20-carboxyl-CoA. 3,22-Dioxochol-4-en-24-oyl-CoA + CoA <=> 3-Oxopregnene-20-carboxyl-CoA + Acetyl-CoA (R13471, EC 2.3.1.16). Catalysed by acetyl-CoA acyltransferase: Mmwyl1_1579.
